Organism: Drosophila pseudoobscura pseudoobscura. Proteins placed by automatic annotation (unreviewed entries).

Member: aldose 1-epimerase (EC 5.1.3.3). Genes: LOC4813658 (Q2LZD6), LOC4812826 (Q2M096), LOC4812832 (Q2M097)
  alpha-D-glucose = beta-D-glucose [RHEA:10264]
  alpha-D-galactose = beta-D-galactose [RHEA:28675]
Member: hexokinase (EC 2.7.1.1); glucokinase (EC 2.7.1.2). Genes: Hex-t1 (A0A6I8UQ62)
  D-glucose + ATP = D-glucose 6-phosphate + ADP + H(+) [RHEA:17825]
  a D-hexose + ATP = a D-hexose 6-phosphate + ADP + H(+) [RHEA:22740]
  D-fructose + ATP = D-fructose 6-phosphate + ADP + H(+) [RHEA:16125]
Member: hexokinase (EC 2.7.1.1); glucokinase (EC 2.7.1.2). Genes: Hex-A (Q29GH0), Hex-C (A0A6I8USK4), Hex-t2 (A0A6I8V331)
  D-glucose + ATP = D-glucose 6-phosphate + ADP + H(+) [RHEA:17825]
  a D-hexose + ATP = a D-hexose 6-phosphate + ADP + H(+) [RHEA:22740]
  D-fructose + ATP = D-fructose 6-phosphate + ADP + H(+) [RHEA:16125]
  D-mannose + ATP = D-mannose 6-phosphate + ADP + H(+) [RHEA:11028]

Pathway: hexose metabolism (carbohydrate metabolism) in Drosophila pseudoobscura pseudoobscura.
